One subsystem of EMBL GEMs Streptomyces thermovulgaris NRRL B 12375, a genome-scale metabolic model of Streptomyces thermovulgaris NRRL B 12375: 3 reactions and 5 genes.
The model file names no subsystems; reactions are grouped by the subsystem or pathway that their identifiers have in BiGG, VMH, KEGG or MetaCyc, so a group may be only a fragment of its pathway.

1. L-alanine dehydrogenase, EC 1.4.1.1
   L-Alanine + H2O + Nicotinamide adenine dinucleotide -> H+ + Nicotinamide adenine dinucleotide - reduced + Ammonium + Pyruvate  (cytosol)
   Genes: WP_067397925.1

2. Pyridoxal-5-phosphate synthase
   Glyceraldehyde 3-phosphate + L-Glutamine + Alpha-D-Ribose 5-phosphate -> L-Glutamate + H+ + 3 H2O + Phosphate + Pyridoxal 5'-phosphate  (cytosol)
   Genes: WP_067399099.1 and WP_067399102.1

3. Ornithine transacetylase, EC 2.3.1.35
   N2-Acetyl-L-ornithine + L-Glutamate <-> N-Acetyl-L-glutamate + Ornithine  (cytosol)
   Genes: WP_067394416.1 or WP_067395026.1

Subsystem: Amino Acid Metabolism